Malonyl-CoA biosynthesis in Ruminococcus champanellensis 18P13 = JCM 17042

Class: Lipid metabolism. Proteins placed by automatic annotation (unreviewed entries).

Sub-pathway: malonyl-CoA from acetyl-CoA
Step 1 of 1: biotin carboxylase (EC 6.3.4.14). Genes: RUM_23530 (D4LFF0)
  N(6)-biotinyl-L-lysyl-[protein] + hydrogencarbonate + ATP = N(6)-carboxybiotinyl-L-lysyl-[protein] + ADP + phosphate + H(+) [RHEA:13501]
Step 1 of 1: acetyl-CoA carboxytransferase (EC 2.1.3.15). Genes: accA (RUM_23510, D4LFE8), accD (RUM_23520, D4LFE9)
  N(6)-carboxybiotinyl-L-lysyl-[protein] + acetyl-CoA = N(6)-biotinyl-L-lysyl-[protein] + malonyl-CoA [RHEA:54728]
